A KEGG organism pathway
Organism: Tepidanaerobacter acetatoxydans Re1 (Prokaryotes > Bacteria > Clostridia > Tepidanaerobacter)
Genes are placed on KEGG's reference pathway by orthology. The organism may not use every step.

[Reaction sequence 1 (genes listed for only part of it)]
Step 1: L-Histidine => Urocanate. L-Histidine <=> Urocanate + Ammonia (R01168, EC 4.3.1.3). Catalysed by histidine ammonia-lyase: hutH (TepiRe1_0837).
Step 2: Urocanate => 4-Imidazolone-5-propanoate. 4-Imidazolone-5-propanoate <=> Urocanate + H2O (R02914, EC 4.2.1.49). Catalysed by urocanate hydratase: uroc (TepiRe1_0839).
Step 3: 4-Imidazolone-5-propanoate => N-Formimino-L-glutamate. 4-Imidazolone-5-propanoate + H2O <=> N-Formimino-L-glutamate (R02288, EC 3.5.2.7). Catalysed by imidazolonepropionase: hutI (TepiRe1_0841).
Step 4: N-Formimino-L-glutamate => N-Formyl-L-glutamate. Reaction R02286. No gene is listed for this step.
Step 5: N-Formyl-L-glutamate => L-Glutamate. Reaction R00525. No gene is listed for this step.
  Alternative to steps 4-5: N-Formimino-L-glutamate <=> L-Glutamate. 5-Formiminotetrahydrofolate + L-Glutamate <=> Tetrahydrofolate + N-Formimino-L-glutamate (R02287, EC 2.1.2.5). Catalysed by glutamate formiminotransferase / 5-formyltetrahydrofolate cyclo-ligase: TepiRe1_0840.

[Reaction sequence 2 (genes listed for only part of it)]
Step 1: 5-Phospho-alpha-D-ribose 1-diphosphate <=> 1-(5-Phospho-D-ribosyl)-ATP. 1-(5-Phospho-D-ribosyl)-ATP + Diphosphate <=> ATP + 5-Phospho-alpha-D-ribose 1-diphosphate (R01071, EC 2.4.2.17). Catalysed by ATP phosphoribosyltransferase: hisG (TepiRe1_0719); ATP phosphoribosyltransferase regulatory subunit: hisZ (TepiRe1_0718).
Step 2: 1-(5-Phospho-D-ribosyl)-ATP => Phosphoribosyl-AMP. 1-(5-Phospho-D-ribosyl)-ATP + H2O <=> Phosphoribosyl-AMP + Diphosphate (R04035, EC 3.6.1.31). Catalysed by phosphoribosyl-AMP cyclohydrolase / phosphoribosyl-ATP pyrophosphohydrolase: hisI (TepiRe1_0724).
Step 3: Phosphoribosyl-AMP => 5-(5-Phospho-D-ribosylaminoformimino)-1-(5-phosphoribosyl)-imidazole-4-carboxamide. Phosphoribosyl-AMP + H2O <=> 5-(5-Phospho-D-ribosylaminoformimino)-1-(5-phosphoribosyl)-imidazole-4-carboxamide (R04037, EC 3.5.4.19). Catalysed by phosphoribosyl-AMP cyclohydrolase / phosphoribosyl-ATP pyrophosphohydrolase: hisI.
Step 4: 5-(5-Phospho-D-ribosylaminoformimino)-1-(5-phosphoribosyl)-imidazole-4-carboxamide <=> N-(5'-Phospho-D-1'-ribulosylformimino)-5-amino-1-(5''-phospho-D-ribosyl)-4-imidazolecarboxamide (R04640, EC 5.3.1.16). Catalysed by phosphoribosylformimino-5-aminoimidazole carboxamide ribotide isomerase: hisA (TepiRe1_0722).
Step 5: N-(5'-Phospho-D-1'-ribulosylformimino)-5-amino-1-(5''-phospho-D-ribosyl)-4-imidazolecarboxamide => D-erythro-1-(Imidazol-4-yl)glycerol 3-phosphate. N-(5'-Phospho-D-1'-ribulosylformimino)-5-amino-1-(5''-phospho-D-ribosyl)-4-imidazolecarboxamide + L-Glutamine <=> D-erythro-1-(Imidazol-4-yl)glycerol 3-phosphate + 1-(5'-Phosphoribosyl)-5-amino-4-imidazolecarboxamide + L-Glutamate (R04558, EC 4.3.2.10). Catalysed by imidazole glycerol-phosphate synthase subunit HisF: hisF (TepiRe1_0723).
Step 6: D-erythro-1-(Imidazol-4-yl)glycerol 3-phosphate => 3-(Imidazol-4-yl)-2-oxopropyl phosphate. D-erythro-1-(Imidazol-4-yl)glycerol 3-phosphate <=> 3-(Imidazol-4-yl)-2-oxopropyl phosphate + H2O (R03457, EC 4.2.1.19). Catalysed by imidazoleglycerol-phosphate dehydratase: hisB (TepiRe1_0721).
Step 7: 3-(Imidazol-4-yl)-2-oxopropyl phosphate <=> L-Histidinol phosphate. L-Histidinol phosphate + 2-Oxoglutarate <=> 3-(Imidazol-4-yl)-2-oxopropyl phosphate + L-Glutamate (R03243, EC 2.6.1.9). Catalysed by histidinol-phosphate aminotransferase: hisC (TepiRe1_0720), TepiRe1_2197.
Step 8: L-Histidinol phosphate => L-Histidinol. L-Histidinol phosphate + H2O <=> L-Histidinol + Orthophosphate (R03013, EC 3.1.3.15). Catalysed by histidinol-phosphatase (PHP family): TepiRe1_0934.
Step 9: L-Histidinol => L-Histidinal. Reaction R03012. No gene is listed for this step.
Step 10: L-Histidinal => L-Histidine. Reaction R01163. No gene is listed for this step.

[Further reactions]
  Imidazole-4-acetaldehyde => Imidazole-4-acetate. Imidazole-4-acetaldehyde + NAD+ + H2O <=> Imidazole-4-acetate + NADH + H+ (R04065, EC 1.2.1.3). Catalysed by aldehyde dehydrogenase (NAD+): aldB (TepiRe1_0142).

[Compounds on the reference map, across all species]
L-Glutamate; 2-Oxoglutarate; L-Aspartate; 5-Phospho-alpha-D-ribose 1-diphosphate; L-Histidine; Carnosine; Histamine; N-Formimino-L-glutamate; Urocanate; L-Histidinol; N-Formyl-L-aspartate; N-Formyl-L-glutamate; L-Histidinol phosphate; N(pi)-Methyl-L-histidine; beta-Alanyl-N(pi)-methyl-L-histidine; 3-(Imidazol-4-yl)-2-oxopropyl phosphate; L-Histidinal; 1-(5-Phospho-D-ribosyl)-ATP; Phosphoribosyl-AMP; Imidazole-4-acetate; Imidazol-5-yl-pyruvate; N-Formimino-L-aspartate; 4-Imidazolone-5-propanoate; 1-(5-Phosphoribosyl)imidazole-4-acetate; D-erythro-1-(Imidazol-4-yl)glycerol 3-phosphate; 1-(5'-Phosphoribosyl)-5-amino-4-imidazolecarboxamide; 5-(5-Phospho-D-ribosylaminoformimino)-1-(5-phosphoribosyl)-imidazole-4-carboxamide; N-(5'-Phospho-D-1'-ribulosylformimino)-5-amino-1-(5''-phospho-D-ribosyl)-4-imidazolecarboxamide; N-Methylhistamine; Imidazole-4-acetaldehyde; (1-Ribosylimidazole)-4-acetate; 4-Imidazolone-5-acetate; 4-(beta-Acetylaminoethyl)imidazole; Hydantoin-5-propionate; Imidazole lactate; Ergothioneine; Thiourocanic acid; 4-Oxoglutaramate; Hercynine; Methylimidazole acetaldehyde; Methylimidazoleacetic acid; N-Carbamyl-L-glutamate; Isoglutamine; Formylisoglutamine; Dihydrourocanate; S-(Hercyn-2-yl)-L-cysteine S-oxide; gamma-L-Glutamyl-S-(hercyn-2-yl)-L-cysteine S-oxide

The pathway described above: Histidine metabolism - Tepidanaerobacter acetatoxydans Re1
KEGG pathway tae00340
Class: Metabolism > Amino acid metabolism

[Modules complete in this genome]
  Histidine degradation, histidine => N-formiminoglutamate => glutamate (M00045)

[Related pathways]
  Pentose phosphate pathway; Purine metabolism; Alanine, aspartate and glutamate metabolism
